Adenosylcobalamin biosynthesis in Thioalkalivibrio paradoxus ARh 1

Class: Cofactor biosynthesis. Proteins placed by automatic annotation (unreviewed entries).

Sub-pathway: cob(II)yrinate a,c-diamide from sirohydrochlorin (anaerobic route)
Step 10 of 10: cobyrinate a,c-diamide synthase (glutamine-hydrolyzing) (EC 6.3.5.11). Genes: cbiA (THITH_12040, W0DNN6)
  cob(II)yrinate + 2 L-glutamine + 2 ATP + 2 H2O = cob(II)yrinate a,c diamide + 2 L-glutamate + 2 ADP + 2 phosphate + 2 H(+) [RHEA:26289]

Sub-pathway: adenosylcobalamin from cob(II)yrinate a,c-diamide
Step 2 of 7: corrinoid adenosyltransferase (EC 2.5.1.17). Genes: THITH_14990 (W0DLP6)
  2 cob(II)yrinate a,c diamide + reduced [electron-transfer flavoprotein] + 2 ATP = 2 adenosylcob(III)yrinate a,c-diamide + 2 triphosphate + oxidized [electron-transfer flavoprotein] + 3 H(+) [RHEA:11528]
  2 cob(II)alamin + reduced [electron-transfer flavoprotein] + 2 ATP = 2 adenosylcob(III)alamin + 2 triphosphate + oxidized [electron-transfer flavoprotein] + 3 H(+) [RHEA:28671]
Step 5 of 7: adenosylcobinamide-phosphate guanylyltransferase (EC 2.7.7.62); adenosylcobinamide kinase (EC 2.7.1.156). Genes: THITH_14970 (W0DQ46)
  adenosylcob(III)inamide phosphate + GTP + H(+) = adenosylcob(III)inamide-GDP + diphosphate [RHEA:22712]
  adenosylcob(III)inamide + GTP = adenosylcob(III)inamide phosphate + GDP + H(+) [RHEA:15765]
  adenosylcob(III)inamide + ATP = adenosylcob(III)inamide phosphate + ADP + H(+) [RHEA:15769]
Step 7 of 7: adenosylcobinamide-GDP ribazoletransferase (EC 2.7.8.26). Genes: cobS (THITH_14955, W0DL94)
  alpha-ribazole + adenosylcob(III)inamide-GDP = adenosylcob(III)alamin + GMP + H(+) [RHEA:16049]
  alpha-ribazole 5'-phosphate + adenosylcob(III)inamide-GDP = adenosylcob(III)alamin 5'-phosphate + GMP + H(+) [RHEA:23560]

Sub-pathway: precorrin-2 from uroporphyrinogen III
Step 1 of 1: uroporphyrinogen-III C-methyltransferase (EC 2.1.1.107); precorrin-2 dehydrogenase (EC 1.3.1.76); sirohydrochlorin ferrochelatase (EC 4.99.1.4). Genes: cysG (THITH_04050, W0DKZ6)
  uroporphyrinogen III + 2 S-adenosyl-L-methionine = precorrin-2 + 2 S-adenosyl-L-homocysteine + H(+) [RHEA:32459]
  precorrin-2 + NAD(+) = sirohydrochlorin + NADH + 2 H(+) [RHEA:15613]
  siroheme + 2 H(+) = sirohydrochlorin + Fe(2+) [RHEA:24360]

Not placed at a step:
Member: threonine-phosphate decarboxylase (EC 4.1.1.81). Genes: THITH_14980 (W0DLA0)
  O-phospho-L-threonine + H(+) = (R)-1-aminopropan-2-yl phosphate + CO2 [RHEA:11492]
Other members. Genes: cobQ (THITH_14975, W0DQV1), cobD (THITH_14985, W0DR86)
